Organism: Brassica rapa ssp. Pekinensis
Source: ChinesecabbageCyc enzyme list, placed on PMN pathways by enzyme name (computationally predicted pathway/genome database)

Reactions in order:
1. 2'-deoxyadenosine + ATP => H+ + dAMP + ADP (EC 2.7.1.74, 2.7.1.76, 2.7.1.145)
   enzyme: 2'-deoxyadenosine kinase, encoded by BRAA07G037630.3.5C, BRAA02G021440.3.5C, BRAA02G033960.3.5C, BRAA02G033970.3.5C
2. ATP + dAMP => ADP + dADP (EC 2.7.4.13, 2.7.4.11)
   no enzyme is linked to this step in the database
3. ATP + dADP => ADP + dATP (EC 2.7.4.6)
   no enzyme is linked to this step in the database
4. 2'-deoxyguanosine + ATP => H+ + dGMP + ADP (EC 2.7.1.74, 2.7.1.113, 2.7.1.145)
   enzyme: 2'-deoxyguanosine kinase, encoded by BRAA07G037630.3.5C, BRAA02G021440.3.5C, BRAA02G033960.3.5C, BRAA02G033970.3.5C
5. ATP + dGMP <=> ADP + dGDP (EC 2.7.4.13, 2.7.4.12)
   enzyme: deoxyguanylate kinase, encoded by BRAA10G017380.3.5C
6. ATP + dGDP => ADP + dGTP (EC 2.7.4.6)
   no enzyme is linked to this step in the database

Genes (5): BRAA07G037630.3.5C, BRAA02G021440.3.5C, BRAA02G033960.3.5C, BRAA02G033970.3.5C, BRAA10G017380.3.5C

The pathway described above is: purine deoxyribonucleosides salvage

Identifier: PWY-7224
Pathway class: Metabolic Clusters; Purine Nucleotide Salvage
Evidence in the reference record: experimental

Summary (from the reference record of this pathway):
General Background Deoxyribonucleotides are synthesised de novo at the diphosphate level through reduction of the 2’-hydroxyl group of the corresponding ribonucleotides (see adenosine deoxyribonucleotides de novo biosynthesis II and guanosine deoxyribonucleotides de novo biosynthesis II). This reduction is mediated by the key enzyme ribonucleoside-diphosphate reductase. The de novo synthesis of ribonucleotides is very expensive, and organisms have adapted to salvage potential precursors from their environment. Since nucleotides can not be imported into the cell due to the negative charge of the phosphate groups, salvage is limited to free bases and nucleosides. Salvage is very important for many types of organisms and cells. It has been shown that in quiescent or terminally differentiated mammalian cells, resting in the G0 phase, ribonucleotide reductase is not produced due to a block during transcription and the cells rely on salvage for deoxyribonucleotides for DNA repair [PMID 3044582, 1696835]. Similarly, the salvage pathway is the sole provider of deoxyribonucleotides to be used in DNA repair or mitochondrial DNA replication in G1 cells. The deoxyribonucleosides enter through the cell membrane by facilitated diffusion via a low affinity, high capacity, non-concentrative nucleoside carrier protein with a wide specificity, possessed by almost all animal cells [PMID 3048401]. The next step in the salvage pathway is the phosphorylation of the nucleosides to monophosphates. Once phosphorylation occurs, the nucleotides are trapped intracellularly due to their negative charge. About This Pathway The salvage of purine deoxynucleosides to deoxynucleotides is common, but not universal. For example, the yeast Saccharomyces cerevisiae does not have the enzymes that phosphorylate purine deoxynucleosides to deoxynucleoside monophopsphates, and thus is not able to utilize this salvage pathway. Mammalian cells contain four principal nucleoside kinase salvage enzymes, namely deoxycytidine kinase (DCK, EC 2.7.1.74), thymidine kinases 1 and 2 (TK1 and TK2, EC 2.7.1.21), and deoxyguanosine kinase (DGUOK, EC 2.7.1.113). In addition, adenosine kinase (ADK, EC 2.7.1.20) should also be considered a deoxyribonucleoside salvage enzyme, because it is can phosphorylate 2'-deoxyadenosine, although with much lower efficiency that the other enzymes [PMID 7494863]. The phosphorylation of purine deoxyribonucleosides in mammalian cells is mediated predominantly by two of these enzymes, the cytosolic deoxycytidine kinase (DCK) and the mitochondrial deoxyguanosine kinase (DGUOK). The mitochondrial deoxyguanosine kinase is responsible for phosphorylation of purine deoxyribonucleosides in the mitochondrial matrix. It phosphorylate 2'-deoxyguanosine and 2'-deoxyinosine with high affinity (Km < 25 μM) and 2'-deoxyadenosine with lower affinity (Km > 60 μM) [PMID 6295492]. Despite of its name, deoxycytidine kinase catalyzes the phosphorylation of not only 2'-deoxycytidine but also 2'-deoxyadenosine and 2'-deoxyguanosine [PMID 3030413, 7494863]. The enzyme can utilize either ATP or UTP as phosphoryl donors, and based on comparison of in vitro kinetic data of cytarabine phosphorylation by both compounds it has been suggested that UTP is the in vivo relevant donor [PMID 2021937, 1406603]. While there do not appear to exist dedicated enzymes that catalyze the phosphorylation of deoxyribonucleoside 5'-monophosphates to the diphosphate form, the enzymes that catalyze the phosphorylation of ribonucleoside monophosphates, namely adenylate kinase (EC 2.7.4.3) and guanylate kinase (EC 2.7.4.8), appear to also catalyze the reaction with the deoxynucleotides in all species studied so far [PMID 11008000]. Once the diphosphate forms are generated, they are phosphorylated to the triphosphate forms by the broad-substrate range nucleoside-diphosphate kinase (EC 2.7.4.6) [PMID 1659321, 12009894].
